# Photosynthesis > carbon dioxide-bicarbonate interconversion

Organism: Erigeron canadensis
Source: MapMan bin assignment (PLAZA 5.0)

Photosynthesis > carbon dioxide-bicarbonate interconversion > alpha-type carbonic anhydrase (5):
- ECA236G2024
- ECA248G2278
- ECA248G3952
- ECA248G1323
- ECA236G0375

Photosynthesis > carbon dioxide-bicarbonate interconversion > beta-type carbonic anhydrase (6):
- ECA232G3598
- ECA232G4133
- ECA234G4800
- ECA240G3465
- ECA246G2894
- ECA246G4634

Identifier: 1.5
Parent bin: Photosynthesis
Child terms with annotated genes: Photosynthesis > carbon dioxide-bicarbonate interconversion > alpha-type carbonic anhydrase (5); Photosynthesis > carbon dioxide-bicarbonate interconversion > beta-type carbonic anhydrase (6)
